Phosphotransferase system (PTS) - Halorussus limi
KEGG pathway halx02060
Organism: Halorussus limi (Prokaryotes > Archaea > Methanobacteriota > Halorussus)
The steps and any description are KEGG's general ones. This genome's genes are matched to them by orthology.
Class: Environmental Information Processing > Membrane transport

Interactions and regulation (reference wiring, genes placed by orthology):
  M0R89_03380 [ptsI] activates M0R89_03385 [ptsH] by phosphorylation.
  M0R89_03385 [ptsH] activates M0R89_03395 [fruA]/M0R89_03375 [fruAb]/M0R89_03390 [fruB] by phosphorylation.
  M0R89_03400 [fruK] is linked to beta-D-Fructose 1,6-bisphosphate (relation type not given).

Genes:
  M0R89_03380: PEP-utilizing enzyme [K08483; EC 2.7.3.9]
  M0R89_03385: HPr family phosphocarrier protein [K02784]
  M0R89_03395: PTS fructose transporter subunit IIC [K02770; EC 2.7.1.202]
  M0R89_03375: fructose PTS transporter subunit IIB [K02769; EC 2.7.1.202]
  M0R89_03390: PTS sugar transporter subunit IIA [K02768; EC 2.7.1.202]
  M0R89_03400: 1-phosphofructokinase family hexose kinase [K00882; EC 2.7.1.56]
